# RNA biosynthesis > RNA polymerase II-dependent transcription > upstream transcription pausing

Organism: Miscanthus sinensis
Source: MapMan bin assignment (PLAZA 5.0)

RNA biosynthesis > RNA polymerase II-dependent transcription > upstream transcription pausing > regulatory protein (BDR) (3):
- Misin07G087800
- Misin18G178300
- Misin19G170100

Identifier: 15.3.7
Parent bin: RNA biosynthesis > RNA polymerase II-dependent transcription
Child terms with annotated genes: RNA biosynthesis > RNA polymerase II-dependent transcription > upstream transcription pausing > regulatory protein (BDR) (3)
